# Streptomycin biosynthesis - Candidatus Tachikawaea gelatinosa
KEGG pathway sbw00521
Organism: Candidatus Tachikawaea gelatinosa (Prokaryotes > Bacteria > Enterobacteria > Tachikawaea)
The steps and any description are KEGG's general ones. This genome's genes are matched to them by orthology.
Only part of this genome's gene assignments is listed here.
Class: Metabolism > Biosynthesis of other secondary metabolites

Streptomycin is an aminocyclitol-aminoglycoside antibiotic produced by Streptomyces griseus. Streptomycin consists of aminocyclitol (streptidine), 6-deoxyhexose (streptose), and N-methyl-L-glucosamine moieties, which are formed by independent biosynthetic pathways. All of the moieties are derived from D-glucose. The streptidine moiety is synthesized via myo-inositol, which is then oxidized at C-1 and transaminated to give scyllo-inosamine. After phosphorylation, the compound is transamidinated by arginine. The same procedure is repeated at the C-3 position. The streptose moiety is made from D-glucose via a dTDP-glucose pathway. The exact biosynthetic route for the N-methyl-L-glucosamine moiety is unknown, though the biosynthetic gene cluster have been proposed.

## Reactions
  1D-myo-Inositol 3-phosphate => myo-Inositol. 1D-myo-Inositol 3-phosphate + H2O <=> myo-Inositol + Orthophosphate (R01187, EC 3.1.3.25). Catalysed by myo-inositol-1(or 4)-monophosphatase: suhB (TGUWTKB_1970).
